Valine, leucine, and isoleucine metabolism in Myroides guanonis DSM 26542
Subsystem of EMBL GEMs Myroides guanonis DSM 26542, a genome-scale metabolic model of Myroides guanonis DSM 26542. It holds 7 reactions and 7 genes.
The model file names no subsystems; reactions are grouped by the subsystem or pathway that their identifiers have in BiGG, VMH, KEGG or MetaCyc, so a group may be only a fragment of its pathway.

1. 3-hydroxyisobutyryl-CoA hydrolase, EC 3.1.2.4
   H2O + (S)-3-Hydroxyisobutyryl-CoA => CoA + H+ + 3-Hydroxy-2-methylpropanoate  (cytosol)

2. Acyl CoA dehydrogenase  isobutyryl CoA, EC 1.3.99.2
   O2 + 2 Isobutyryl-CoA => 2 H2O + 2 2-Methylprop-2-enoyl-CoA  (cytosol)
   Genes: WP_090677887.1 or WP_090678821.1

3. Isoleucine transaminase, EC 2.6.1.42
   2-Oxoglutarate + L-Isoleucine <=> (S)-3-Methyl-2-oxopentanoate + L-Glutamate  (cytosol)
   Genes: WP_090678717.1 or WP_090681055.1

4. Leucine transaminase, EC 2.6.1.67
   2-Oxoglutarate + L-Leucine <=> 4-Methyl-2-oxopentanoate + L-Glutamate  (cytosol)
   Genes: WP_090678717.1 or WP_090681055.1

5. Valine transaminase, EC 2.6.1.6
   2-Oxoglutarate + L-Valine <=> 3-Methyl-2-oxobutanoate + L-Glutamate  (cytosol)
   Genes: WP_090678717.1 or WP_090681055.1

6. Valine-pyruvate aminotransferase, EC 2.6.1.66
   3-Methyl-2-oxobutanoate + L-Alanine => Pyruvate + L-Valine  (cytosol)
   Genes: WP_090679005.1

7. L-threonine deaminase, EC 4.3.1.19
   L-Threonine => 2-Oxobutanoate + Ammonium  (cytosol)
   Genes: WP_090677698.1 or WP_090681354.1